Protein biosynthesis > ribosome biogenesis > small ribosomal subunit (SSU) > SSU proteome > component RPS12
Quercus lobata, MapMan bin assignment (PLAZA 5.0)

Identifier: 17.1.3.1.13
Parent bin: Protein biosynthesis > ribosome biogenesis > small ribosomal subunit (SSU) > SSU proteome

Genes assigned to this bin (2):
- LOC115977233 (40S ribosomal protein S12-like)
- LOC115992384 (Ribosomal protein L7Ae/L30e/S12e/Gadd45 family protein)
